Pathway: Inositol phosphate metabolism - Methyloradius palustris
KEGG pathway mpau00562
Organism: Methyloradius palustris (Prokaryotes > Bacteria > Betaproteobacteria > Methyloradius)
The steps and any description are KEGG's general ones. This genome's genes are matched to them by orthology.
Only part of this genome's gene assignments is listed here.
Class: Metabolism > Carbohydrate metabolism

## Reactions
* 1D-myo-Inositol 3-phosphate => myo-Inositol. 1D-myo-Inositol 3-phosphate + H2O <=> myo-Inositol + Orthophosphate (R01187, EC 3.1.3.25). Catalysed by myo-inositol-1(or 4)-monophosphatase: suhB (ZMTM_19220).
* Inositol 1-phosphate => myo-Inositol. Inositol 1-phosphate + H2O <=> myo-Inositol + Orthophosphate (R01185, EC 3.1.3.25). Catalysed by myo-inositol-1(or 4)-monophosphatase: suhB.
* 3-Oxopropanoate => Acetyl-CoA. 3-Oxopropanoate + CoA + NAD+ <=> Acetyl-CoA + CO2 + NADH + H+ (R00705, EC 1.2.1.18, 1.2.1.27). Catalysed by malonate-semialdehyde dehydrogenase (acetylating) / methylmalonate-semialdehyde dehydrogenase: mmsA (ZMTM_12510).
* 3-Oxopropanoate => Acetyl-CoA. 3-Oxopropanoate + CoA + NADP+ <=> Acetyl-CoA + CO2 + NADPH + H+ (R00706, EC 1.2.1.18). Catalysed by malonate-semialdehyde dehydrogenase (acetylating) / methylmalonate-semialdehyde dehydrogenase: mmsA.
* Glycerone phosphate => D-Glyceraldehyde 3-phosphate. D-Glyceraldehyde 3-phosphate <=> Glycerone phosphate (R01015, EC 5.3.1.1). Catalysed by triosephosphate isomerase (TIM): tpiA (ZMTM_17810).
* myo-Inositol 4-phosphate => myo-Inositol. myo-Inositol 4-phosphate + H2O <=> myo-Inositol + Orthophosphate (R01186, EC 3.1.3.25). Catalysed by myo-inositol-1(or 4)-monophosphatase: suhB.
